Organism: Urbifossiella limnaea. Proteins placed by automatic annotation (unreviewed entries).

Sub-pathway: L-homoserine from L-aspartate
Step 1 of 3: aspartate kinase (EC 2.7.2.4). Genes: lysC (ETAA1_45770, A0A517XYJ9)
  L-aspartate + ATP = 4-phospho-L-aspartate + ADP [RHEA:23776]
Step 2 of 3: aspartate-semialdehyde dehydrogenase (EC 1.2.1.11). Genes: asd2 (ETAA1_00640, A0A517XKZ6)
  L-aspartate 4-semialdehyde + phosphate + NADP(+) = 4-phospho-L-aspartate + NADPH + H(+) [RHEA:24284]
Step 3 of 3: homoserine dehydrogenase (EC 1.1.1.3). Genes: hom (ETAA1_34670, A0A517XVG3)
  L-homoserine + NADP(+) = L-aspartate 4-semialdehyde + NADPH + H(+) [RHEA:15761]

Sub-pathway: L-methionine from L-homocysteine (MetH route)
Step 1 of 1: methionine synthase (EC 2.1.1.13). Genes: metH (ETAA1_18590, A0A517XQW7)
  (6S)-5-methyl-5,6,7,8-tetrahydrofolate + L-homocysteine = (6S)-5,6,7,8-tetrahydrofolate + L-methionine [RHEA:11172]

Pathway: L-methionine biosynthesis via de novo pathway (amino-acid biosynthesis) in Urbifossiella limnaea.
